EMBL GEMs Rhodanobacter fulvus Jip2: Murein Biosynthesis
Organism: Rhodanobacter fulvus Jip2
12 reactions and 9 genes.
The model file names no subsystems; reactions are grouped by the subsystem or pathway that their identifiers have in BiGG, VMH, KEGG or MetaCyc, so a group may be only a fragment of its pathway.

reaction | equation | compartment | EC | gene rule | PMID
MDDCP5pp: Murein D,D-carboxypeptidase (murein5p3p) (periplasm) | H2O + Two linked disacharide pentapeptide and tripeptide murein units (uncrosslinked, middle of chain) -> D-Alanine + Two linked disacharide tetrapeptide and tripeptide murein units (uncrosslinked, middle of chain) | periplasm | 3.4.16.4 | WP_007079837.1 or WP_040670925.1 | -
MLDCP2Bpp: Murein L,D-carboxypeptidase (murein4p3p) (periplasm) | H2O + Two linked disacharide tetrapeptide and tripeptide murein units (uncrosslinked, middle of chain) -> D-Alanine + Two linked disacharide tripeptide murein units (uncrosslinked, middle of chain) | periplasm | 3.4.17.13 | - | -
MPTG: Murein polymerizing transglycosylase | 2 Undecaprenyl-diphospho-N-acetylmuramoyl-(N-acetylglucosamine)-L-ala-D-glu-meso-2,6-diaminopimeloyl-D-ala-D-ala [cytosol] -> 2 H+ [cytosol] + 2 Undecaprenyl diphosphate [cytosol] + Two linked disacharide pentapeptide murein units (uncrosslinked, middle of chain) [periplasm] | several | - | WP_007079695.1 or WP_007080633.1 or WP_007081155.1 or WP_007082625.1 or (WP_007079695.1 and WP_007081763.1) or (WP_007081155.1 and WP_007081763.1) or (WP_007081763.1 and WP_007082625.1) | -
MCTP1App: Murein crosslinking transpeptidase 1A:(A2pm->D-ala) (periplasm) | Two linked disacharide pentapeptide murein units (uncrosslinked, middle of chain) -> D-Alanine + Two disacharide linked murein units, pentapeptide crosslinked tetrapeptide (A2pm->D-ala) (middle of chain) | periplasm | - | WP_007080233.1 or WP_007081155.1 or WP_007081997.1 or WP_007082625.1 | -
MDDCP1pp: Murein D,D-carboxypeptidase (murein5px4p) (periplasm) | H2O + Two disacharide linked murein units, pentapeptide crosslinked tetrapeptide (A2pm->D-ala) (middle of chain) -> D-Alanine + Two disacharide linked murein units, tetrapeptide corsslinked tetrapeptide (A2pm->D-ala) (middle of chain) | periplasm | 3.4.16.4 | WP_007079837.1 or WP_040670925.1 | -
MCTP1Bpp: Murein crosslinking transpeptidase 1B:(A2pm->A2pm) (periplasm) | Two linked disacharide pentapeptide murein units (uncrosslinked, middle of chain) -> D-Alanyl-D-alanine + Two disacharide linked murein units, pentapeptide corsslinked tripeptide (A2pm->A2pm) (middle of chain) | periplasm | - | WP_007081155.1 or WP_007082625.1 | -
MDDCP3pp: Murein D,D-carboxypeptidase (murein5p5p) (periplasm) | H2O + Two linked disacharide pentapeptide murein units (uncrosslinked, middle of chain) -> D-Alanine + Two linked disacharide pentapeptide and tetrapeptide murein units (uncrosslinked, middle of chain) | periplasm | 3.4.16.4 | WP_007079837.1 or WP_040670925.1 | -
MDDCP4pp: Murein D,D-carboxypeptidase (murein5p4p) (periplasm) | H2O + Two linked disacharide pentapeptide and tetrapeptide murein units (uncrosslinked, middle of chain) -> D-Alanine + Two linked disacharide tetrapeptide murein units (uncrosslinked, middle of chain) | periplasm | 3.4.16.4 | WP_007079837.1 or WP_040670925.1 | -
MLDCP1Bpp: Murein L,D-carboxypeptidase (murein4p4p) (periplasm) | H2O + Two linked disacharide tetrapeptide murein units (uncrosslinked, middle of chain) -> D-Alanine + Two linked disacharide tetrapeptide and tripeptide murein units (uncrosslinked, middle of chain) | periplasm | 3.4.17.13 | - | -
MPTG2: Murein polymerizing transglycosylase 2 (three linked units) | Undecaprenyl-diphospho-N-acetylmuramoyl-(N-acetylglucosamine)-L-ala-D-glu-meso-2,6-diaminopimeloyl-D-ala-D-ala [cytosol] + Two linked disacharide pentapeptide murein units (uncrosslinked, middle of chain) [periplasm] -> H+ [cytosol] + Undecaprenyl diphosphate [cytosol] + Three linked disacharide pentapeptide murein units (uncrosslinked, middle of chain) [periplasm] | several | - | WP_007079695.1 or WP_007080633.1 or WP_007081155.1 or WP_007082625.1 or (WP_007079695.1 and WP_007081763.1) or (WP_007081155.1 and WP_007081763.1) or (WP_007081763.1 and WP_007082625.1) | -
MCTP2App: Murein crosslinking transpeptidase 1A:(A2pm->D-ala) (periplasm) | Three linked disacharide pentapeptide murein units (uncrosslinked, middle of chain) -> 2 D-Alanine + Three disacharide linked murein units (pentapeptide crosslinked tetrapeptide (A2pm->D-ala) tetrapeptide corsslinked tetrapeptide (A2pm->D-ala)) (middle of chain) | periplasm | - | WP_007080233.1 or WP_007081155.1 or WP_007081997.1 or WP_007082625.1 | -
MDDCP2pp: Murein D,D-carboxypeptidase (murein5px4px4p) (periplasm) | H2O + Three disacharide linked murein units (pentapeptide crosslinked tetrapeptide (A2pm->D-ala) tetrapeptide corsslinked tetrapeptide (A2pm->D-ala)) (middle of chain) -> D-Alanine + Three disacharide linked murein units (tetrapeptide crosslinked tetrapeptide (A2pm->D-ala) & tetrapeptide corsslinked tetrapeptide (A2pm->D-ala)) (middle of chain) | periplasm | 3.4.16.4 | WP_007079837.1 or WP_040670925.1 | -